L-proline biosynthesis in Mycobacterium intracellulare ATCC 13950

Class: Amino-acid biosynthesis. Proteins placed by automatic annotation (unreviewed entries).

Sub-pathway: L-glutamate 5-semialdehyde from L-glutamate
Step 1 of 2: glutamate 5-kinase (EC 2.7.2.11). Genes: proB (OCU_18120, H8IQB9)
  L-glutamate + ATP = L-glutamyl 5-phosphate + ADP [RHEA:14877]
Step 2 of 2: glutamate-5-semialdehyde dehydrogenase (EC 1.2.1.41). Genes: proA (OCU_18220, H8IQC9)
  L-glutamate 5-semialdehyde + phosphate + NADP(+) = L-glutamyl 5-phosphate + NADPH + H(+) [RHEA:19541]

Sub-pathway: L-proline from L-glutamate 5-semialdehyde
Step 1 of 1: pyrroline-5-carboxylate reductase (EC 1.5.1.2). Genes: proC (OCU_45180, H8ITI3)
  L-proline + NAD(+) = (S)-1-pyrroline-5-carboxylate + NADH + 2 H(+) [RHEA:14105]
  L-proline + NADP(+) = (S)-1-pyrroline-5-carboxylate + NADPH + 2 H(+) [RHEA:14109]
